Organism: Streptococcus pneumoniae Taiwan19F-14
Source: SPNE487213Cyc 17.0 (computationally predicted pathway/genome database)

Reactions in order:
1. 5-phospho-α-D-ribose 1-diphosphate + L-glutamine + H2O => 5-phospho-β-D-ribosyl-amine + diphosphate + L-glutamate (EC 2.4.2.14)
   enzyme: amidophosphoribosyltransferase, encoded by purF (SPT_0085); located in cytoplasm
2. 5-phospho-β-D-ribosyl-amine + ATP + glycine => H+ + ADP + phosphate + 5-phospho-ribosyl-glycineamide (EC 6.3.4.13)
   enzyme: phosphoribosylamine--glycine ligase, encoded by purD (SPT_0090); located in cytoplasm
3. 5-phospho-ribosyl-glycineamide + formate + ATP => H+ + 5'-phosphoribosyl-N-formylglycineamide + ADP + phosphate (EC 2.1.2)
   enzyme: phosphoribosylglycinamide formyltransferase, encoded by purK (SPT_0092); located in cytoplasm; evidence: computational, PMID 15189570
4. ATP + 5'-phosphoribosyl-N-formylglycineamide + L-glutamine + H2O => H+ + L-glutamate + ADP + phosphate + 5-phosphoribosyl-N-formylglycineamidine (EC 6.3.5.3)
   enzyme: phosphoribosylformylglycinamidine synthase, encoded by SPT_0084; located in cytoplasm
5. ATP + 5-phosphoribosyl-N-formylglycineamidine => H+ + ADP + phosphate + 5-amino-1-(5-phospho-D-ribosyl)imidazole (EC 6.3.3.1)
   enzyme: phosphoribosylaminoimidazole synthetase, encoded by purM (SPT_0086); located in cytoplasm
6. 5-amino-1-(5-phospho-D-ribosyl)imidazole + ATP + bicarbonate => 2 H+ + N5-carboxyaminoimidazole ribonucleotide + ADP + phosphate (EC 6.3.4.18)
   enzyme: N5-carboxyaminoimidazole ribonucleotide synthetase, encoded by purK (SPT_0092); located in cytoplasm; evidence: computational, PMID 15189570
7. N5-carboxyaminoimidazole ribonucleotide => 5-amino-1-(5-phospho-D-ribosyl)imidazole-4-carboxylate (EC 5.4.99.18)
   enzyme: N5-carboxyaminoimidazole ribonucleotide mutase, encoded by purE (SPT_0091); located in cytoplasm; evidence: computational, PMID 15189570
8. ATP + 5-amino-1-(5-phospho-D-ribosyl)imidazole-4-carboxylate + L-aspartate => H+ + ADP + phosphate + 5'-phosphoribosyl-4-(N-succinocarboxamide)-5-aminoimidazole (EC 6.3.2.6)
   enzyme: phosphoribosylaminoimidazole-succinocarboxamide synthase, encoded by SPT_0083, purC (SPT_0082); located in cytoplasm
9. 5'-phosphoribosyl-4-(N-succinocarboxamide)-5-aminoimidazole => fumarate + aminoimidazole carboxamide ribonucleotide (EC 4.3.2.2)
   enzyme: adenylosuccinate lyase, encoded by purB (SPT_0094); located in cytoplasm
10. 10-formyl-tetrahydrofolate + aminoimidazole carboxamide ribonucleotide => tetrahydrofolate + phosphoribosyl-formamido-carboxamide (EC 2.1.2.3)
   enzyme: bifunctional phosphoribosylaminoimidazolecarboxamide formyltransferase/IMP cyclohydrolase, encoded by purH (SPT_0089); located in cytoplasm
11. phosphoribosyl-formamido-carboxamide => IMP + H2O (EC 3.5.4.10)
   enzyme: IMP cyclohydrolase, encoded by purH (SPT_0089); located in cytoplasm; evidence: computational, PMID 15189570
12. L-aspartate + IMP + GTP => 2 H+ + adenylo-succinate + phosphate + GDP (EC 6.3.4.4)
   enzyme: adenylosuccinate synthetase, encoded by purA (SPT_0059); located in cytoplasm
13. adenylo-succinate => fumarate + AMP (EC 4.3.2.2)
   enzyme: adenylosuccinate lyase, encoded by purB (SPT_0094); located in cytoplasm
14. AMP + ATP => 2 ADP (EC 2.7.4.3)
   enzyme: adenylate kinase, encoded by adk (SPT_0277); located in cytoplasm
15. 4 H+ [out] + phosphate [in] + ADP [in] <=> 3 H+ [in] + H2O [in] + ATP [in] (EC 3.6.3.14)
   enzyme: F0F1 ATP synthase subunit C, encoded by SPT_1450; located in cytoplasm
   enzyme: F0F1 ATP synthase subunit A, encoded by atpB (SPT_1449); located in cytoplasm
   enzyme: F0F1 ATP synthase subunit B, encoded by atpF (SPT_1448); located in cytoplasm
   enzyme: F0F1 ATP synthase subunit delta, encoded by atpH (SPT_1447); located in cytoplasm
   enzyme: F0F1 ATP synthase subunit alpha, encoded by atpA (SPT_1446); located in cytoplasm
   enzyme: F0F1 ATP synthase subunit gamma, encoded by atpG (SPT_1445); located in cytoplasm
   enzyme: F0F1 ATP synthase subunit beta, encoded by atpD (SPT_1444); located in cytoplasm
   enzyme: F0F1 ATP synthase subunit epsilon, encoded by atpC (SPT_1443); located in cytoplasm
16. ATP + a reduced flavodoxin => dATP + an oxidized flavodoxin + H2O (EC 1.1.98.6)
   enzyme: oxygen-sensitive ribonucleoside-triphosphate reductase, encoded by SPT_1421; located in cytoplasm
17. ADP + a reduced NrdH glutaredoxin-like protein => dADP + an oxidized NrdH glutaredoxin-like protein + H2O (EC 1.17.4)
   no enzyme is linked to this step in the database
   follows step 14
18. ADP + a reduced thioredoxin <=> dADP + an oxidized thioredoxin + H2O (EC 1.17.4.1)
   enzyme: ribonucleotide-diphosphate reductase subunit alpha, encoded by SPT_1044; located in cytoplasm
   enzyme: ribonucleotide-diphosphate reductase subunit beta, encoded by nrdF (SPT_1043); located in unknown space
   follows step 14
19. dADP + ATP => dATP + ADP (EC 2.7.4.6)
   enzyme: nucleoside diphosphate kinase, encoded by ndk (SPT_1936); located in cytoplasm
   follows step 16, 17
20. IMP + H2O + NAD+ => XMP + NADH + H+ (EC 1.1.1.205)
   enzyme: inosine 5'-monophosphate dehydrogenase, encoded by guaB (SPT_2246); located in cytoplasm
21. ammonia + XMP + ATP => H+ + AMP + diphosphate + GMP (EC 6.3.4.1)
   enzyme: xanthosine-5'-phosphate:ammonia ligase (AMP-forming), encoded by guaA (SPT_0829); located in cytoplasm; evidence: computational, PMID 15189570
22. XMP + H2O + L-glutamine + ATP => 2 H+ + L-glutamate + GMP + diphosphate + AMP (EC 6.3.5.2)
   enzyme: GMP synthase, encoded by guaA (SPT_0829); located in cytoplasm
   enzyme: glutamine amidotransferase subunit PdxT, encoded by SPT_0808; located in cytoplasm
   enzyme: glutamine amidotransferase, encoded by SPT_2083; located in cytoplasm
   follows step 20
23. GMP + ATP => GDP + ADP (EC 2.7.4.8)
   enzyme: guanylate kinase, encoded by gmk (SPT_1676); located in cytoplasm
   follows step 21
24. GDP + a reduced NrdH glutaredoxin-like protein => dGDP + an oxidized NrdH glutaredoxin-like protein + H2O (EC 1.17.4)
   no enzyme is linked to this step in the database
25. GDP + a reduced thioredoxin => dGDP + an oxidized thioredoxin + H2O (EC 1.17.4.1)
   no enzyme is linked to this step in the database
   follows step 23
26. dGDP + ATP => dGTP + ADP (EC 2.7.4.6)
   enzyme: nucleoside diphosphate kinase, encoded by ndk (SPT_1936); located in cytoplasm
   follows step 24
27. GDP + ATP => GTP + ADP (EC 2.7.4.6)
   enzyme: nucleoside diphosphate kinase, encoded by ndk (SPT_1936); located in cytoplasm
   follows step 23
28. GTP + a reduced flavodoxin => dGTP + an oxidized flavodoxin + H2O (EC 1.1.98.6)
   enzyme: oxygen-sensitive ribonucleoside-triphosphate reductase, encoded by SPT_1421; located in cytoplasm

Genes (29): purF, purD, purK, SPT_0084, purM, purE, SPT_0083, purC, purB, purH, purA, adk, SPT_1450, atpB, atpF, atpH, atpA, atpG, atpD, atpC, SPT_1421, SPT_1044, nrdF, ndk, guaB, guaA, SPT_0808, SPT_2083, gmk

This is the pathway purine nucleotides de novo biosynthesis I

Identifier: DENOVOPURINE2-PWY
Pathway class: Purine Nucleotides De Novo Biosynthesis
Sub-pathways: adenosine nucleotides de novo biosynthesis; guanosine nucleotides de novo biosynthesis; inosine-5'-phosphate biosynthesis I; 5-aminoimidazole ribonucleotide biosynthesis II
Linked pathways: 5-amino-1-(5-phospho-D-ribosyl)imidazole -> superpathway of thiamin diphosphate biosynthesis I
Evidence: computational
